MapMan bin: Lipid metabolism > glycerolipid biosynthesis > diacylglycerol > phosphatidate phosphatase (LPP-alpha)
Species: Ceratophyllum demersum
Database: MapMan bin assignment (PLAZA 5.0)
Identifier: 5.2.2.1
Parent bin: Lipid metabolism > glycerolipid biosynthesis > diacylglycerol

Genes assigned to this bin (6):
CDE02G0009, CDE02G1195, CDE02G4392, CDE05G3260, CDE08G0746, CDE11G0314
